Pathway: Pyrimidine metabolism - Thermaerobacillus caldiproteolyticus
KEGG pathway acai00240
Organism: Thermaerobacillus caldiproteolyticus (Prokaryotes > Bacteria > Bacilli > Thermaerobacillus)
Projected from a reference pathway through KEGG orthologs, so not all of it need apply to this organism.
Class: Metabolism > Nucleotide metabolism

Pyrimidine degradation, uracil => beta-alanine, thymine => 3-aminoisobutanoate (module M00046, complete in this genome)
1. Uracil <=> 5,6-Dihydrouracil. 5,6-Dihydrouracil + NAD+ <=> Uracil + NADH + H+ (R00977, EC 1.3.1.1). Catalysed by dihydropyrimidine dehydrogenase (NAD+) subunit PreT: ISX45_04820; dihydropyrimidine dehydrogenase (NAD+) subunit PreA: preA (ISX45_04825).
2. 5,6-Dihydrouracil <=> 3-Ureidopropionate. 5,6-Dihydrouracil + H2O <=> 3-Ureidopropionate (R02269, EC 3.5.2.2). Catalysed by dihydropyrimidinase: hydA (ISX45_04830).
3. 3-Ureidopropionate => beta-Alanine. 3-Ureidopropionate + H2O <=> beta-Alanine + CO2 + Ammonia (R00905, EC 3.5.1.6). Catalysed by beta-ureidopropionase: ISX45_04815.
4. New starting compound: Thymine <=> (R)-5,6-Dihydrothymine. (R)-5,6-Dihydrothymine + NAD+ <=> Thymine + NADH + H+ (R11026, EC 1.3.1.1). Catalysed by dihydropyrimidine dehydrogenase (NAD+) subunit PreT: ISX45_04820; dihydropyrimidine dehydrogenase (NAD+) subunit PreA: preA.
5. (R)-5,6-Dihydrothymine <=> (R)-3-Ureidoisobutyrate. (R)-5,6-Dihydrothymine + H2O <=> (R)-3-Ureidoisobutyrate (R03055, EC 3.5.2.2). Catalysed by dihydropyrimidinase: hydA.
6. (R)-3-Ureidoisobutyrate => (R)-3-Amino-2-methylpropanoate. (R)-3-Ureidoisobutyrate + H2O <=> (R)-3-Amino-2-methylpropanoate + CO2 + Ammonia (R04666, EC 3.5.1.6). Catalysed by beta-ureidopropionase: ISX45_04815.

Pyrimidine ribonucleotide biosynthesis, UMP => UDP/UTP,CDP/CTP (module M00052, complete in this genome)
1. UMP <=> UDP. ATP + UMP <=> ADP + UDP (R00158, EC 2.7.4.22). Catalysed by uridylate kinase: ISX45_03525.
2. UDP <=> UTP. ATP + UDP <=> ADP + UTP (R00156, EC 2.7.4.6). Catalysed by nucleoside-diphosphate kinase: ndk (ISX45_09025).
3. UTP => CTP. ATP + UTP + Ammonia <=> ADP + Orthophosphate + CTP (R00571, EC 6.3.4.2). Catalysed by CTP synthase: ISX45_15060. Alternatively: ATP + UTP + L-Glutamine + H2O <=> ADP + Orthophosphate + CTP + L-Glutamate (R00573, EC 6.3.4.2). Catalysed by CTP synthase: ISX45_15060.
4. CTP <=> CDP. ATP + CDP <=> ADP + CTP (R00570, EC 2.7.4.6). Catalysed by nucleoside-diphosphate kinase: ndk.

Deoxyribonucleotide biosynthesis, ADP/GDP/CDP/UDP => dATP/dGTP/dCTP/dUTP (module M00053, complete in this genome)
1. ADP => dADP. dADP + Thioredoxin disulfide + H2O <=> Thioredoxin + ADP (R02017, EC 1.17.4.1). Catalysed by ribonucleoside-diphosphate reductase alpha chain: ISX45_00360, ISX45_10185, ISX45_10205; ribonucleoside-diphosphate reductase beta chain: ISX45_00355.
2. dADP => dATP. ATP + dADP <=> ADP + dATP (R01137, EC 2.7.4.6). Catalysed by nucleoside-diphosphate kinase: ndk.
3. New starting compound: GDP => dGDP. dGDP + Thioredoxin disulfide + H2O <=> GDP + Thioredoxin (R02019, EC 1.17.4.1). Catalysed by ribonucleoside-diphosphate reductase alpha chain: ISX45_00360, ISX45_10185, ISX45_10205; ribonucleoside-diphosphate reductase beta chain: ISX45_00355.
4. dGDP => dGTP. ATP + dGDP <=> ADP + dGTP (R01857, EC 2.7.4.6). Catalysed by nucleoside-diphosphate kinase: ndk.
5. New starting compound: CDP => dCDP. dCDP + Thioredoxin disulfide + H2O <=> Thioredoxin + CDP (R02024, EC 1.17.4.1). Catalysed by ribonucleoside-diphosphate reductase alpha chain: ISX45_00360, ISX45_10185, ISX45_10205; ribonucleoside-diphosphate reductase beta chain: ISX45_00355.
6. dCDP <=> dCTP. ATP + dCDP <=> ADP + dCTP (R02326, EC 2.7.4.6). Catalysed by nucleoside-diphosphate kinase: ndk.
7. New starting compound: UDP => dUDP. dUDP + Thioredoxin disulfide + H2O <=> Thioredoxin + UDP (R02018, EC 1.17.4.1). Catalysed by ribonucleoside-diphosphate reductase alpha chain: ISX45_00360, ISX45_10185, ISX45_10205; ribonucleoside-diphosphate reductase beta chain: ISX45_00355.
8. dUDP <=> dUTP. ATP + dUDP <=> ADP + dUTP (R02331, EC 2.7.4.6). Catalysed by nucleoside-diphosphate kinase: ndk.

De novo pyrimidine biosynthesis, glutamine (+ PRPP) => UMP (module M00051, partly present)
1. L-Glutamine => Carbamoyl phosphate. 2 ATP + L-Glutamine + HCO3- + H2O <=> 2 ADP + Orthophosphate + L-Glutamate + Carbamoyl phosphate (R00575, EC 6.3.5.5). Catalysed by carbamoyl-phosphate synthase large subunit: ISX45_01480, carB (ISX45_03020); carbamoyl-phosphate synthase small subunit: ISX45_01475, carA (ISX45_03015).
2. Carbamoyl phosphate => N-Carbamoyl-L-aspartate. Carbamoyl phosphate + L-Aspartate <=> Orthophosphate + N-Carbamoyl-L-aspartate (R01397, EC 2.1.3.2). Catalysed by aspartate carbamoyltransferase catalytic subunit: ISX45_03005.
3. N-Carbamoyl-L-aspartate <=> (S)-Dihydroorotate. (S)-Dihydroorotate + H2O <=> N-Carbamoyl-L-aspartate (R01993, EC 3.5.2.3). Catalysed by dihydroorotase: ISX45_03010.
4. (S)-Dihydroorotate <=> Orotate. (S)-Dihydroorotate + Quinone <=> Orotate + Hydroquinone (R01868, EC 1.3.5.2). Catalysed by dihydroorotate dehydrogenase: ISX45_06255. Alternatively: (S)-Dihydroorotate + NAD+ <=> Orotate + H+ + NADH (R01869, EC 1.3.1.14). Catalysed by dihydroorotate dehydrogenase electron transfer subunit: ISX45_03025; dihydroorotate dehydrogenase (NAD+) catalytic subunit: ISX45_03030.
5. Orotate + 5-Phospho-alpha-D-ribose 1-diphosphate <=> Orotidine 5'-phosphate. Orotidine 5'-phosphate + Diphosphate <=> Orotate + 5-Phospho-alpha-D-ribose 1-diphosphate (R01870, EC 2.4.2.10). Catalysed by orotate phosphoribosyltransferase: ISX45_03040, pyrE (ISX45_06265).
6. Orotidine 5'-phosphate => UMP. Orotidine 5'-phosphate <=> UMP + CO2 (R00965, EC 4.1.1.23). Catalysed by orotidine-5'-phosphate decarboxylase: pyrF (ISX45_03035).

Pyrimidine deoxyribonucleotide biosynthesis, UDP => dTTP (module M00938, partly present)
1. UDP => dUDP. Reaction R02018 (ISX45_00360, ISX45_10185, ISX45_10205, ISX45_00355), as in step 7 of module M00053.
2. dUDP <=> dUTP. Reaction R02331 (ndk), as in step 8 of module M00053.
3. dUTP => dUMP. Reaction R02100. No gene is listed for this step.
4. dUMP => dTMP. dUMP + 5,10-Methylenetetrahydrofolate <=> Dihydrofolate + dTMP (R02101, EC 2.1.1.45). Catalysed by thymidylate synthase: thyA (ISX45_05760), ISX45_07025.
5. dTMP => dTDP. ATP + dTMP <=> ADP + dTDP (R02094, EC 2.7.4.9). Catalysed by dTMP kinase: ISX45_15825.
6. dTDP <=> dTTP. ATP + dTDP <=> ADP + dTTP (R02093, EC 2.7.4.6). Catalysed by nucleoside-diphosphate kinase: ndk.

Further reactions
Uracil => UMP. UMP + Diphosphate <=> Uracil + 5-Phospho-alpha-D-ribose 1-diphosphate (R00966, EC 2.4.2.9). Catalysed by uracil phosphoribosyltransferase: upp (ISX45_14930); pyrimidine operon attenuation protein / uracil phosphoribosyltransferase: pyrR (ISX45_02995).
UMP => Uridine. UMP + H2O <=> Uridine + Orthophosphate (R00963, EC 3.1.3.5, 3.1.3.-). Catalysed by 5'-nucleotidase: ISX45_05880, ISX45_13335; pyrimidine 5'-nucleotidase: ISX45_10435.
Uridine => UMP. ATP + Uridine <=> ADP + UMP (R00964, EC 2.7.1.48). Catalysed by uridine kinase: udk (ISX45_10985).
Uracil <=> Pseudouridine 5'-phosphate. Uracil + D-Ribose 5-phosphate <=> Pseudouridine 5'-phosphate + H2O (R01055, EC 4.2.1.70). Catalysed by pseudouridylate synthase: ISX45_06640.
Uridine => UMP. UTP + Uridine <=> UDP + UMP (R00967). Catalysed by uridine kinase: udk.
Uridine => UMP. GTP + Uridine <=> GDP + UMP (R00968, EC 2.7.1.48). Catalysed by uridine kinase: udk.
Uridine => UMP. ITP + Uridine <=> IDP + UMP (R00970). Catalysed by uridine kinase: udk.
Uridine <=> Uracil. Uridine + Orthophosphate <=> Uracil + alpha-D-Ribose 1-phosphate (R01876, EC 2.4.2.2). Catalysed by pyrimidine-nucleoside phosphorylase: ISX45_09600.
Uridine => UMP. dGTP + Uridine <=> dGDP + UMP (R01880). Catalysed by uridine kinase: udk.
Uridine => UMP. dTTP + Uridine <=> dTDP + UMP (R02097). Catalysed by uridine kinase: udk.
Uridine => UMP. dCTP + Uridine <=> dCDP + UMP (R02327). Catalysed by uridine kinase: udk.
Uridine => UMP. dUTP + Uridine <=> dUDP + UMP (R02332). Catalysed by uridine kinase: udk.
dUMP => dUDP. ATP + dUMP <=> ADP + dUDP (R02098, EC 2.7.4.9). Catalysed by dTMP kinase: ISX45_15825.
dUMP => Deoxyuridine. dUMP + H2O <=> Deoxyuridine + Orthophosphate (R02102, EC 3.1.3.5, 3.1.3.-). Catalysed by 5'-nucleotidase: ISX45_05880, ISX45_13335; pyrimidine 5'-nucleotidase: ISX45_10435.
Deoxyuridine => dUMP. ATP + Deoxyuridine <=> ADP + dUMP (R02099, EC 2.7.1.21). Catalysed by thymidine kinase: ISX45_15010.
Deoxyuridine <=> Uracil. Deoxyuridine + Orthophosphate <=> Uracil + 2-Deoxy-D-ribose 1-phosphate (R02484, EC 2.4.2.2). Catalysed by pyrimidine-nucleoside phosphorylase: ISX45_09600.
dTMP => Thymidine. dTMP + H2O <=> Thymidine + Orthophosphate (R01569, EC 3.1.3.5, 3.1.3.-). Catalysed by 5'-nucleotidase: ISX45_05880, ISX45_13335; pyrimidine 5'-nucleotidase: ISX45_10435.
Thymidine => dTMP. ATP + Thymidine <=> ADP + dTMP (R01567, EC 2.7.1.21). Catalysed by thymidine kinase: ISX45_15010.
Thymidine <=> Thymine + 2-Deoxy-D-ribose 1-phosphate. Thymidine + Orthophosphate <=> Thymine + 2-Deoxy-D-ribose 1-phosphate (R01570, EC 2.4.2.2). Catalysed by pyrimidine-nucleoside phosphorylase: ISX45_09600.
dTTP => dTMP. dTTP + H2O <=> dTMP + Diphosphate (R11323, EC 3.6.1.-). Catalysed by nucleoside triphosphate pyrophosphatase: maf (ISX45_11340).
UTP => UMP. UTP + H2O <=> UMP + Diphosphate (R00662, EC 3.6.1.-). Catalysed by nucleoside triphosphate pyrophosphatase: maf.
CTP => CMP. CTP + H2O <=> CMP + Diphosphate (R00515, EC 3.6.1.-). Catalysed by nucleoside triphosphate pyrophosphatase: maf.
Cytosine <=> Cytidine. Cytidine + Orthophosphate <=> Cytosine + alpha-D-Ribose 1-phosphate (R02296, EC 2.4.2.2). Catalysed by pyrimidine-nucleoside phosphorylase: ISX45_09600.
Cytidine => CMP. ATP + Cytidine <=> ADP + CMP (R00513, EC 2.7.1.48). Catalysed by uridine kinase: udk.
CMP => Cytidine. CMP + H2O <=> Cytidine + Orthophosphate (R00511, EC 3.1.3.5, 3.1.3.-). Catalysed by 5'-nucleotidase: ISX45_05880, ISX45_13335; pyrimidine 5'-nucleotidase: ISX45_10435.
Cytidine => CMP. UTP + Cytidine <=> UDP + CMP (R00516). Catalysed by uridine kinase: udk.
CMP <=> CDP. ATP + CMP <=> ADP + CDP (R00512, EC 2.7.4.25). Catalysed by CMP/dCMP kinase: ISX45_09135.
dCMP => dUMP. dCMP + H2O <=> dUMP + Ammonia (R01663, EC 3.5.4.12). Catalysed by dCMP deaminase: ISX45_10800.
dCMP => Deoxycytidine. dCMP + H2O <=> Deoxycytidine + Orthophosphate (R01664, EC 3.1.3.5, 3.1.3.-). Catalysed by 5'-nucleotidase: ISX45_05880, ISX45_13335; pyrimidine 5'-nucleotidase: ISX45_10435.
Deoxycytidine => dCMP. ATP + Deoxycytidine <=> ADP + dCMP (R01666, EC 2.7.1.74). Catalysed by deoxyadenosine/deoxycytidine kinase: ISX45_15720.
dCMP <=> dCDP. ATP + dCMP <=> ADP + dCDP (R01665, EC 2.7.4.25). Catalysed by CMP/dCMP kinase: ISX45_09135.
2'-Deoxy-5-hydroxymethylcytidine-5'-diphosphate => 2'-Deoxy-5-hydroxymethylcytidine-5'-triphosphate. 2'-Deoxy-5-hydroxymethylcytidine-5'-diphosphate + ATP <=> 2'-Deoxy-5-hydroxymethylcytidine-5'-triphosphate + ADP (R00139, EC 2.7.4.6). Catalysed by nucleoside-diphosphate kinase: ndk.
Deoxycytidine => Deoxyuridine. Deoxycytidine + H2O <=> Deoxyuridine + Ammonia (R02485, EC 3.5.4.5). Catalysed by cytidine deaminase: ISX45_09655, ISX45_10660.
Cytidine => CMP. GTP + Cytidine <=> GDP + CMP (R00517, EC 2.7.1.48). Catalysed by uridine kinase: udk.
Cytidine => CMP. dATP + Cytidine <=> dADP + CMP (R01548). Catalysed by uridine kinase: udk.
Cytidine => Uridine. Cytidine + H2O <=> Uridine + Ammonia (R01878, EC 3.5.4.5). Catalysed by cytidine deaminase: ISX45_09655, ISX45_10660.
Cytidine => CMP. dGTP + Cytidine <=> dGDP + CMP (R02091). Catalysed by uridine kinase: udk.
Cytidine => CMP. dCTP + Cytidine <=> dCDP + CMP (R02371). Catalysed by uridine kinase: udk.
Cytidine => CMP. dUTP + Cytidine <=> dUDP + CMP (R02372). Catalysed by uridine kinase: udk.
2',3'-Cyclic UMP => 3'-UMP. 2',3'-Cyclic UMP + H2O <=> 3'-UMP (R03538, EC 3.1.4.16). Catalysed by 2',3'-cyclic-nucleotide 2'-phosphodiesterase: ISX45_03760.
2',3'-Cyclic CMP => 3'-CMP. 2',3'-Cyclic CMP + H2O <=> 3'-CMP (R03929, EC 3.1.4.16). Catalysed by 2',3'-cyclic-nucleotide 2'-phosphodiesterase: ISX45_03760.

Modules complete in this genome
Pyrimidine degradation, uracil => beta-alanine, thymine => 3-aminoisobutanoate (M00046)
Pyrimidine ribonucleotide biosynthesis, UMP => UDP/UTP,CDP/CTP (M00052)
Deoxyribonucleotide biosynthesis, ADP/GDP/CDP/UDP => dATP/dGTP/dCTP/dUTP (M00053)
